Organism: Eragrostis curvula
Source: MapMan bin assignment (PLAZA 5.0)

Genes assigned to this bin (2):
- EJB05_50846
- EJB05_52001

MapMan bin: Coenzyme metabolism > chlorophyll metabolism > chlorophyll biosynthesis > magnesium-chelatase complex > accessory component GUN4
Identifier: 7.13.1.1.4
Parent bin: Coenzyme metabolism > chlorophyll metabolism > chlorophyll biosynthesis > magnesium-chelatase complex
